Efferocytosis - Roseibium porphyridii
KEGG pathway rpop04148
Organism: Roseibium porphyridii (Prokaryotes > Bacteria > Alphaproteobacteria > Roseibium)
Derived from the reference map by orthology, which does not show that the pathway is active here.
Class: Cellular Processes > Transport and catabolism

Genes
  rocF (K1718_01430): arginase [K01476; EC 3.5.3.1]
  K1718_09715: alanine racemase [K01581; EC 4.1.1.17]
  K1718_12180: type III PLP-dependent enzyme [K01581; EC 4.1.1.17]
  petA (K1718_08480): ubiquinol-cytochrome c reductase iron-sulfur subunit [K00411; EC 7.1.1.8]
